Disease: benign familial infantile seizures 1
Species: Mus musculus
Database: Rat Genome Database disease ontology annotations
Description: A benign familial infantile epilepsy that is characterized by afebrile partial complex or generalized tonic-clonic seizures occurring between 3 and 12 months of age with a good response to medication and no neurologic sequelae and that has material basis in the BFIS1 locus mapped to chromosome 19q.
Identifier: DOID:0081114
Synonyms: benign familial infantile convulsions 1; BFIC1; BFIS1
Parent terms: is a autosomal dominant disease; is a benign familial infantile epilepsy
Evidence codes: ISO sequence orthology

Genes annotated directly (1):
- Scn2a (sodium channel, voltage-gated, type II, alpha): ISO from ClinVar
